A KEGG organism pathway
Organism: Brassica rapa (field mustard) (Eukaryotes > Plants > Eudicots > Mustard family)
Projected from a reference pathway through KEGG orthologs, so not all of it need apply to this organism.

## Genes
  103872484: ATP-dependent DNA helicase 2 subunit KU70 [K10884]
  103833047: ATP-dependent DNA helicase 2 subunit KU80 [K10885]
  103868089: DNA polymerase lambda isoform X4 [K03512; EC 2.7.7.7, 4.2.99.-]
  103845154: DNA ligase 4 isoform X1 [K10777; EC 6.5.1.1]
  103833938: DNA repair protein XRCC4 [K10886]
  103857408: DNA repair protein RAD50 [K10866; EC 3.6.-.-]
  103844885: double-strand break repair protein MRE11 [K10865]
  LOC103874470 (103874470): flap endonuclease 1 isoform X1 [K04799; EC 3.1.-.-]

This pathway is Non-homologous end-joining - Brassica rapa (field mustard).
KEGG pathway brp03450
Class: Genetic Information Processing > Replication and repair

Nonhomologous end joining (NHEJ) eliminates DNA double-strand breaks (DSBs) by direct ligation. NHEJ involves binding of the KU heterodimer to double-stranded DNA ends, recruitment of DNA-PKcs (MRX complex in yeast), processing of ends, and recruitment of the DNA ligase IV (LIG4)-XRCC4 complex, which brings about ligation. A recent study shows that bacteria accomplish NHEJ using just two proteins (Ku and DNA ligase), whereas eukaryotes require many factors. NHEJ repairs DSBs at all stages of the cell cycle, bringing about the ligation of two DNA DSBs without the need for sequence homology, and so is error-prone.
